A KEGG organism pathway
Organism: Acidithiobacillus ferriphilus (Prokaryotes > Bacteria > other Pseudomonadota > Acidithiobacillus)
The steps and any description are KEGG's general ones. This genome's genes are matched to them by orthology.

## Genes
htpG (K1Y48_02970): molecular chaperone HtpG [K04079]
K1Y48_09500: Hsp20/alpha crystallin family protein [K13993]

Name of this pathway: Protein processing in endoplasmic reticulum - Acidithiobacillus ferriphilus
KEGG pathway afp04141
Class: Genetic Information Processing > Folding, sorting and degradation
